Spermidine biosynthesis in Thermococcus aciditolerans

Class: Amine and polyamine biosynthesis. Proteins placed by automatic annotation (unreviewed entries).

Sub-pathway: spermidine from putrescine
Step 1 of 1: spermidine synthase (EC 2.5.1.16). Genes: speE (FPV09_10980, A0A5C0SST2)
  S-adenosyl 3-(methylsulfanyl)propylamine + putrescine = S-methyl-5'-thioadenosine + spermidine + H(+) [RHEA:12721]
